Organism: Mus musculus (translated from human by orthology)
Evidence: text mining, prediction, high-throughput screens or automatic expansion of pathway diagrams; not curated as such by hand

Text-mined or predicted regulation:
- Transcription factors without a cited paper, each regulates transcription of [this gene product]: Ctcf [PAZAR, DoRothEA confidence D]

Target: Llcfc1
Identifier: Q9D9P8
Protein name: Sperm-oocyte fusion protein 1